CTP biosynthesis via de novo pathway in Mesorhizobium helmanticense

Class: Pyrimidine metabolism. Proteins placed by automatic annotation (unreviewed entries).

Sub-pathway: UDP from UMP (UMPK route)
Step 1 of 1: UMP kinase (EC 2.7.4.22). Genes: pyrH (C9427_02780, A0A2T4J2G8)
  UMP + ATP = UDP + ADP [RHEA:24400]

Sub-pathway: CTP from UDP
Step 2 of 2: CTP synthase (glutamine hydrolyzing) (EC 6.3.4.2). Genes: pyrG (C9427_02900, A0A2T4J2E5)
  UTP + L-glutamine + ATP + H2O = CTP + L-glutamate + ADP + phosphate + 2 H(+) [RHEA:26426]
  L-glutamine + H2O = L-glutamate + NH4(+) [RHEA:15889]
  UTP + NH4(+) + ATP = CTP + ADP + phosphate + 2 H(+) [RHEA:16597]
